RNA processing > RNA 3'-end processing > mRNA polyadenylation > poly(A) RNA polymerase activity
Erigeron canadensis, MapMan bin assignment (PLAZA 5.0)

Identifier: 16.3.1.1
Parent bin: RNA processing > RNA 3'-end processing > mRNA polyadenylation
Child terms with annotated genes: RNA processing > RNA 3'-end processing > mRNA polyadenylation > poly(A) RNA polymerase activity > poly(A) RNA polymerase (4); RNA processing > RNA 3'-end processing > mRNA polyadenylation > poly(A) RNA polymerase activity > poly(A) RNA polymerase regulatory protein (3)

RNA processing > RNA 3'-end processing > mRNA polyadenylation > poly(A) RNA polymerase activity > poly(A) RNA polymerase (4):
- ECA232G0141
- ECA233G4930
- ECA240G3595
- ECA246G5275

RNA processing > RNA 3'-end processing > mRNA polyadenylation > poly(A) RNA polymerase activity > poly(A) RNA polymerase regulatory protein (3):
- ECA234G2412
- ECA233G4573
- ECA232G5051
